Pathway: Pentose phosphate pathway - Halomonas qinghailakensis
KEGG pathway hqn00030
Organism: Halomonas qinghailakensis (Prokaryotes > Bacteria > other Gammaproteobacteria > Halomonas)
Derived from the reference map by orthology, which does not show that the pathway is active here.
Only part of this genome's gene assignments is listed here.
Class: Metabolism > Carbohydrate metabolism

Pentose phosphate pathway, non-oxidative phase, fructose-6P => ribose-5P (module M00007, complete in this genome)
1) D-Fructose 6-phosphate + D-Glyceraldehyde 3-phosphate <=> D-Erythrose 4-phosphate + D-Xylulose 5-phosphate (R01067, EC 2.2.1.1). Catalysed by transketolase: tkt (M0220_07400).
2) D-Erythrose 4-phosphate + D-Fructose 6-phosphate <=> Sedoheptulose 7-phosphate + D-Glyceraldehyde 3-phosphate. Sedoheptulose 7-phosphate + D-Glyceraldehyde 3-phosphate <=> D-Erythrose 4-phosphate + D-Fructose 6-phosphate (R08575, EC 2.2.1.2). Catalysed by transaldolase: tal (M0220_01670).
3) Sedoheptulose 7-phosphate + D-Glyceraldehyde 3-phosphate <=> D-Ribose 5-phosphate + D-Xylulose 5-phosphate (R01641, EC 2.2.1.1). Catalysed by transketolase: tkt.
4) D-Xylulose 5-phosphate <=> D-Ribulose 5-phosphate. D-Ribulose 5-phosphate <=> D-Xylulose 5-phosphate (R01529, EC 5.1.3.1). Catalysed by ribulose-phosphate 3-epimerase: rpe (M0220_01960).
5) D-Ribulose 5-phosphate <=> D-Ribose 5-phosphate. D-Ribose 5-phosphate <=> D-Ribulose 5-phosphate (R01056, EC 5.3.1.6). Catalysed by ribose 5-phosphate isomerase A: rpiA (M0220_07575).

Entner-Doudoroff pathway, glucose-6P => glyceraldehyde-3P + pyruvate (module M00008, complete in this genome)
1) beta-D-Glucose 6-phosphate => D-Glucono-1,5-lactone 6-phosphate. beta-D-Glucose 6-phosphate + NADP+ <=> D-Glucono-1,5-lactone 6-phosphate + NADPH + H+ (R02736, EC 1.1.1.363, 1.1.1.49). Catalysed by glucose-6-phosphate 1-dehydrogenase: zwf (M0220_00885).
2) D-Glucono-1,5-lactone 6-phosphate => 6-Phospho-D-gluconate. D-Glucono-1,5-lactone 6-phosphate + H2O <=> 6-Phospho-D-gluconate (R02035, EC 3.1.1.31). Catalysed by 6-phosphogluconolactonase: pgl (M0220_00880).
3) 6-Phospho-D-gluconate => 2-Dehydro-3-deoxy-6-phospho-D-gluconate. 6-Phospho-D-gluconate <=> 2-Dehydro-3-deoxy-6-phospho-D-gluconate + H2O (R02036, EC 4.2.1.12). Catalysed by phosphogluconate dehydratase: edd (M0220_00850).
4) 2-Dehydro-3-deoxy-6-phospho-D-gluconate <=> D-Glyceraldehyde 3-phosphate + Pyruvate. Reaction R05605.

Pentose phosphate pathway (Pentose phosphate cycle) (module M00004, partly present)
1) beta-D-Glucose 6-phosphate => D-Glucono-1,5-lactone 6-phosphate. Reaction R02736 (zwf), as in step 1 of module M00008. Alternatively: beta-D-Glucose 6-phosphate + NAD+ <=> D-Glucono-1,5-lactone 6-phosphate + NADH + H+ (R10907, EC 1.1.1.363). Catalysed by glucose-6-phosphate 1-dehydrogenase: zwf.
2) D-Glucono-1,5-lactone 6-phosphate => 6-Phospho-D-gluconate. Reaction R02035 (pgl), as in step 2 of module M00008.
3) 6-Phospho-D-gluconate => D-Ribulose 5-phosphate. Reaction R01528 or R10221.
4) D-Ribulose 5-phosphate <=> D-Xylulose 5-phosphate. Reaction R01529 (rpe), as in step 4 of module M00007.
5) From the product of step 3: D-Ribulose 5-phosphate <=> D-Ribose 5-phosphate. Reaction R01056 (rpiA), as in step 5 of module M00007.
6) D-Ribose 5-phosphate + D-Xylulose 5-phosphate <=> Sedoheptulose 7-phosphate + D-Glyceraldehyde 3-phosphate. Reaction R01641 (tkt), as in step 3 of module M00007.
7) Sedoheptulose 7-phosphate + D-Glyceraldehyde 3-phosphate <=> D-Erythrose 4-phosphate + D-Fructose 6-phosphate. Reaction R08575 (tal), as in step 2 of module M00007.
8) D-Erythrose 4-phosphate + D-Xylulose 5-phosphate <=> D-Fructose 6-phosphate + D-Glyceraldehyde 3-phosphate. Reaction R01067 (tkt), as in step 1 of module M00007.
9) D-Fructose 6-phosphate <=> alpha-D-Glucose 6-phosphate. alpha-D-Glucose 6-phosphate <=> D-Fructose 6-phosphate (R13199, EC 5.3.1.9). Catalysed by glucose-6-phosphate isomerase: pgi (M0220_01040), pgi (M0220_13570), pgi (M0220_14315).
10) alpha-D-Glucose 6-phosphate <=> beta-D-Glucose 6-phosphate (R02739, EC 5.3.1.9). Catalysed by glucose-6-phosphate isomerase: pgi.

Formaldehyde assimilation, ribulose monophosphate pathway (module M00345, partly present)
1) D-Ribulose 5-phosphate + Formaldehyde <=> D-arabino-Hex-3-ulose 6-phosphate. Reaction R05338.
2) D-arabino-Hex-3-ulose 6-phosphate <=> D-Fructose 6-phosphate. Reaction R05339.
3) D-Fructose 6-phosphate => D-Fructose 1,6-bisphosphate. ATP + D-Fructose 6-phosphate <=> ADP + D-Fructose 1,6-bisphosphate (R00756, EC 2.7.1.11). Catalysed by ATP-dependent phosphofructokinase / diphosphate-dependent phosphofructokinase: M0220_15870.
4) D-Fructose 1,6-bisphosphate <=> D-Glyceraldehyde 3-phosphate. D-Fructose 1,6-bisphosphate <=> Glycerone phosphate + D-Glyceraldehyde 3-phosphate (R01068, EC 4.1.2.13). Catalysed by fructose-bisphosphate aldolase, class II: fba (M0220_07425).

Further reactions
  D-Fructose 6-phosphate <=> D-Fructose 1,6-bisphosphate. Diphosphate + D-Fructose 6-phosphate <=> Orthophosphate + D-Fructose 1,6-bisphosphate (R00764, EC 2.7.1.90). Catalysed by ATP-dependent phosphofructokinase / diphosphate-dependent phosphofructokinase: M0220_15870.
  alpha-D-Glucose 6-phosphate <=> beta-D-Fructose 6-phosphate (R02740, EC 5.3.1.9). Catalysed by glucose-6-phosphate isomerase: pgi.
  alpha-D-Ribose 1-phosphate <=> D-Ribose 5-phosphate (R01057, EC 5.4.2.2). Catalysed by phosphoglucomutase: pgm (M0220_13565).
  2-Deoxy-D-ribose 5-phosphate <=> D-Glyceraldehyde 3-phosphate. 2-Deoxy-D-ribose 5-phosphate <=> D-Glyceraldehyde 3-phosphate + Acetaldehyde (R01066, EC 4.1.2.4). Catalysed by deoxyribose-phosphate aldolase: deoC (M0220_03295).

Modules complete in this genome
  Pentose phosphate pathway, non-oxidative phase, fructose-6P => ribose-5P (M00007)
  Entner-Doudoroff pathway, glucose-6P => glyceraldehyde-3P + pyruvate (M00008)
